A KEGG organism pathway
Organism: Hymenobacter volaticus (Prokaryotes > Bacteria > Bacteroidota > Hymenobacter)
Derived from the reference map by orthology, which does not show that the pathway is active here.

Reaction sequence 1 (genes listed for only part of it)
(1) Geranylgeranyl diphosphate => Prephytoene diphosphate. 2 Geranylgeranyl diphosphate <=> Diphosphate + Prephytoene diphosphate (R02065, EC 2.5.1.32). Catalysed by 15-cis-phytoene synthase: MUN86_06360.
(2) Prephytoene diphosphate => 15-cis-Phytoene. Prephytoene diphosphate <=> Diphosphate + 15-cis-Phytoene (R04218, EC 2.5.1.32). Catalysed by 15-cis-phytoene synthase: MUN86_06360.
(3) 15-cis-Phytoene => 15,9'-dicis-Phytofluene. Reaction R09653. No gene is listed for this step.
(4) 15,9'-dicis-Phytofluene => 9,15,9'-tricis-zeta-Carotene. Reaction R09654. No gene is listed for this step.
(5) 9,15,9'-tricis-zeta-Carotene => 9,9'-dicis-zeta-Carotene. Reaction R09655. No gene is listed for this step.
(6) 9,9'-dicis-zeta-Carotene => 7,9,9'-tricis-Neurosporene. Reaction R09656. No gene is listed for this step.
(7) 7,9,9'-tricis-Neurosporene => 7,9,7',9'-tetracis-Lycopene. Reaction R09658. No gene is listed for this step.
(8) 7,9,7',9'-tetracis-Lycopene => Lycopene. Reaction R07512. No gene is listed for this step.
(9) From the product of step 2: 15-cis-Phytoene => all-trans-Phytofluene. 15-cis-Phytoene + Acceptor <=> all-trans-Phytofluene + Reduced acceptor (R09692, EC 1.3.99.28, 1.3.99.29, 1.3.99.31). Catalysed by phytoene desaturase: crtI (MUN86_06355).
(10) all-trans-Phytofluene => all-trans-zeta-Carotene. all-trans-Phytofluene + Acceptor <=> all-trans-zeta-Carotene + Reduced acceptor (R04787, EC 1.3.99.28, 1.3.99.29, 1.3.99.31). Catalysed by phytoene desaturase: crtI.
(11) all-trans-zeta-Carotene => all-trans-Neurosporene. all-trans-zeta-Carotene + Reduced acceptor + Oxygen <=> all-trans-Neurosporene + 2 H2O + Acceptor (R04798, EC 1.3.99.26, 1.3.99.28, 1.3.99.31). Catalysed by phytoene desaturase: crtI.
(12) all-trans-Neurosporene => Lycopene. all-trans-Neurosporene + Reduced acceptor + Oxygen <=> Lycopene + Acceptor + 2 H2O (R04800, EC 1.3.99.26, 1.3.99.31). Catalysed by phytoene desaturase: crtI.

Reaction sequence 2
(1) beta-Carotene => Echinenone. beta-Carotene + 2 Reduced acceptor + 2 Oxygen <=> Echinenone + 2 Acceptor + 3 H2O (R05345, EC 1.14.99.63). Catalysed by beta-carotene/zeaxanthin 4-ketolase: MUN86_06380.
(2) Echinenone => Canthaxanthin. Echinenone + 2 Reduced acceptor + 2 Oxygen <=> Canthaxanthin + 2 Acceptor + 3 H2O (R07563, EC 1.14.99.63). Catalysed by beta-carotene/zeaxanthin 4-ketolase: MUN86_06380.
(3) Canthaxanthin => Phoenicoxanthin. Canthaxanthin + 2 Reduced ferredoxin + H+ + Oxygen <=> Phoenicoxanthin + 2 Oxidized ferredoxin + H2O (R07568, EC 1.14.15.24). Catalysed by beta-carotene 3-hydroxylase: MUN86_06340.
(4) Phoenicoxanthin => Astaxanthin. Phoenicoxanthin + 2 Reduced ferredoxin + H+ + Oxygen <=> Astaxanthin + 2 Oxidized ferredoxin + H2O (R07572, EC 1.14.15.24). Catalysed by beta-carotene 3-hydroxylase: MUN86_06340.

Reaction sequence 3
(1) Lycopene <=> gamma-Carotene (R05341, EC 5.5.1.19). Catalysed by lycopene beta-cyclase: MUN86_21210.
(2) gamma-Carotene <=> beta-Carotene (R03824, EC 5.5.1.19). Catalysed by lycopene beta-cyclase: MUN86_21210.
(3) beta-Carotene => beta-Cryptoxanthin. beta-Carotene + 2 Reduced ferredoxin + H+ + Oxygen <=> beta-Cryptoxanthin + 2 Oxidized ferredoxin + H2O (R07558, EC 1.14.15.24). Catalysed by beta-carotene 3-hydroxylase: MUN86_06340.
(4) beta-Cryptoxanthin => Zeaxanthin. beta-Cryptoxanthin + 2 Reduced ferredoxin + H+ + Oxygen <=> Zeaxanthin + 2 Oxidized ferredoxin + H2O (R07559, EC 1.14.15.24). Catalysed by beta-carotene 3-hydroxylase: MUN86_06340.

Reaction sequence 4 (genes listed for only part of it)
(1) Lycopene => delta-Carotene. Reaction R06963. No gene is listed for this step.
(2) delta-Carotene <=> alpha-Carotene (R06962, EC 5.5.1.19). Catalysed by lycopene beta-cyclase: MUN86_21210.
(3) alpha-Carotene => Zeinoxanthin. alpha-Carotene + 2 Reduced ferredoxin + H+ + Oxygen <=> Zeinoxanthin + 2 Oxidized ferredoxin + H2O (R07530, EC 1.14.15.24). Catalysed by beta-carotene 3-hydroxylase: MUN86_06340.
(4) Zeinoxanthin => Lutein. Reaction R07531. No gene is listed for this step.

Further reactions
- Prephytoene diphosphate => 15-cis-Phytoene. Prephytoene diphosphate <=> all-trans-Phytoene + Diphosphate (R07270, EC 2.5.1.32). Catalysed by 15-cis-phytoene synthase: MUN86_06360.
- all-trans-Neurosporene <=> beta-Zeacarotene (R04801, EC 5.5.1.19). Catalysed by lycopene beta-cyclase: MUN86_21210.
- beta-Zeacarotene <=> 7,8-Dihydro-beta-carotene (R07856, EC 5.5.1.19). Catalysed by lycopene beta-cyclase: MUN86_21210.
- Hydroxyspheroidene => Hydroxyspheroidenone. Hydroxyspheroidene + 2 Oxygen + 4 Reduced ferredoxin + 4 H+ <=> Hydroxyspheroidenone + 3 H2O + 4 Oxidized ferredoxin (R07538, EC 1.14.15.9). Catalysed by spheroidene monooxygenase: MUN86_12355.
- Spheroidene => Spheroidenone. Spheroidene + 2 Oxygen + 4 Reduced ferredoxin + 4 H+ <=> Spheroidenone + 3 H2O + 4 Oxidized ferredoxin (R07537, EC 1.14.15.9). Catalysed by spheroidene monooxygenase: MUN86_12355.
- Spirilloxanthin => 2-Ketospirilloxanthin. Spirilloxanthin + 2 Oxygen + 4 Reduced ferredoxin + 4 H+ <=> 2-Ketospirilloxanthin + 3 H2O + 4 Oxidized ferredoxin (R07525, EC 1.14.15.9). Catalysed by spheroidene monooxygenase: MUN86_12355.
- 2-Ketospirilloxanthin => 2,2'-Diketospirilloxanthin. 2-Ketospirilloxanthin + 2 Oxygen + 4 Reduced ferredoxin + 4 H+ <=> 2,2'-Diketospirilloxanthin + 3 H2O + 4 Oxidized ferredoxin (R07526, EC 1.14.15.9). Catalysed by spheroidene monooxygenase: MUN86_12355.
- (3R,2'S)-Myxol 2'-alpha-L-fucoside => (3S,2'S)-4-Ketomyxol 2'-alpha-L-fucoside. (3R,2'S)-Myxol 2'-alpha-L-fucoside + 2 Reduced acceptor + 2 Oxygen <=> (3S,2'S)-4-Ketomyxol 2'-alpha-L-fucoside + 2 Acceptor + 3 H2O (R07557, EC 1.14.99.64). Catalysed by beta-carotene/zeaxanthin 4-ketolase: MUN86_06380.
- alpha-Cryptoxanthin => Lutein. alpha-Cryptoxanthin + 2 Reduced ferredoxin + H+ + Oxygen <=> Lutein + 2 Oxidized ferredoxin + H2O (R07851, EC 1.14.15.24). Catalysed by beta-carotene 3-hydroxylase: MUN86_06340.
- Echinenone => 3'-Hydroxyechinenone. Echinenone + 2 Reduced ferredoxin + H+ + Oxygen <=> 3'-Hydroxyechinenone + 2 Oxidized ferredoxin + H2O (R07561, EC 1.14.15.24). Catalysed by beta-carotene 3-hydroxylase: MUN86_06340.
- 3'-Hydroxyechinenone => Phoenicoxanthin. 3'-Hydroxyechinenone + 2 Reduced acceptor + 2 Oxygen <=> Phoenicoxanthin + 2 Acceptor + 3 H2O (R07566, EC 1.14.99.64). Catalysed by beta-carotene/zeaxanthin 4-ketolase: MUN86_06380.
- 3'-Hydroxyechinenone => Adonixanthin. 3'-Hydroxyechinenone + 2 Reduced ferredoxin + H+ + Oxygen <=> Adonixanthin + 2 Oxidized ferredoxin + H2O (R07569, EC 1.14.15.24). Catalysed by beta-carotene 3-hydroxylase: MUN86_06340.
- Adonixanthin => Astaxanthin. Adonixanthin + 2 Reduced acceptor + 2 Oxygen <=> Astaxanthin + 2 Acceptor + 3 H2O (R07573, EC 1.14.99.64). Catalysed by beta-carotene/zeaxanthin 4-ketolase: MUN86_06380.
- Echinenone => 3-Hydroxyechinenone. Echinenone + 2 Reduced ferredoxin + H+ + Oxygen <=> 3-Hydroxyechinenone + 2 Oxidized ferredoxin + H2O (R07562, EC 1.14.15.24). Catalysed by beta-carotene 3-hydroxylase: MUN86_06340.
- 3-Hydroxyechinenone => Phoenicoxanthin. 3-Hydroxyechinenone + 2 Reduced acceptor + 2 Oxygen <=> Phoenicoxanthin + 2 Acceptor + 3 H2O (R07567, EC 1.14.99.63). Catalysed by beta-carotene/zeaxanthin 4-ketolase: MUN86_06380.
- 3-Hydroxyechinenone => Adonixanthin. 3-Hydroxyechinenone + 2 Reduced ferredoxin + H+ + Oxygen <=> Adonixanthin + 2 Oxidized ferredoxin + H2O (R07570, EC 1.14.15.24). Catalysed by beta-carotene 3-hydroxylase: MUN86_06340.
- Zeaxanthin => Adonixanthin. Zeaxanthin + 2 Reduced acceptor + 2 Oxygen <=> Adonixanthin + 2 Acceptor + 3 H2O (R07571, EC 1.14.99.64). Catalysed by beta-carotene/zeaxanthin 4-ketolase: MUN86_06380.
- beta-Cryptoxanthin => 3'-Hydroxyechinenone. beta-Cryptoxanthin + 2 Reduced acceptor + 2 Oxygen <=> 3'-Hydroxyechinenone + 2 Acceptor + 3 H2O (R07564, EC 1.14.99.63). Catalysed by beta-carotene/zeaxanthin 4-ketolase: MUN86_06380.
- beta-Cryptoxanthin => 3-Hydroxyechinenone. beta-Cryptoxanthin + 2 Reduced acceptor + 2 Oxygen <=> 3-Hydroxyechinenone + 2 Acceptor + 3 H2O (R07565, EC 1.14.99.64). Catalysed by beta-carotene/zeaxanthin 4-ketolase: MUN86_06380.

The pathway described above: Carotenoid biosynthesis - Hymenobacter volaticus
KEGG pathway hvl00906
Class: Metabolism > Metabolism of terpenoids and polyketides

Modules complete in this genome
- Lycopene biosynthesis, geranylgeranyl-PP => lycopene (M00097)
- Astaxanthin biosynthesis, beta-carotene => astaxanthin (M01044)
- Zeaxanthin biosynthesis, lycopene => beta-carotene => zeaxanthin (M01045)
